DNA replication in Enterococcus gallinarum

Class: Genetic information processing. Proteins placed by automatic annotation (unreviewed entries).

Member: ribonucleoside-diphosphate reductase (EC 1.17.4.1). Genes: nrdE2_2 (NCTC12360_01878, A0A1L8TVG1), nrdF_3 (NCTC12360_01879, A0A1L8TVW9), nrdE2_1 (NCTC12360_00636, A0A376GW04), nrdF_2 (NCTC12360_00638, A0A376H1D6)
  a 2'-deoxyribonucleoside 5'-diphosphate + [thioredoxin]-disulfide + H2O = a ribonucleoside 5'-diphosphate + [thioredoxin]-dithiol [RHEA:23252]
